One subsystem of EMBL GEMs Xanthomonas oryzae pv oryzae PXO99A, a genome-scale metabolic model of Xanthomonas oryzae pv oryzae PXO99A: 6 reactions and 10 genes.
The model file names no subsystems; reactions are grouped by the subsystem or pathway that their identifiers have in BiGG, VMH, KEGG or MetaCyc, so a group may be only a fragment of its pathway.

- L-Alanine <=> D-Alanine in the cytosol. Alanine racemase (EC 5.1.1.1), encoded by WP_012446160.1.
- D-Alanine + FAD + H2O => FADH2 + Ammonium + Pyruvate in the cytosol. D-Amino acid dehydrogenase (EC 1.4.99.1), encoded by WP_012446161.1.
- 2-Oxoglutarate + L-Alanine <=> L-Glutamate + Pyruvate in the cytosol. L-alanine transaminase (EC 2.6.1.2), encoded by WP_011409479.1 or WP_012445897.1.
- 2-Oxoglutarate + L-Aspartate <=> L-Glutamate + Oxaloacetate in the cytosol. Aspartate transaminase (EC 2.6.1.1), encoded by WP_011408429.1 or WP_011409479.1 or WP_012445897.1 or WP_075240152.1.
- L-Asparagine + H2O => L-Aspartate + Ammonium in the cytosol. L-asparaginase (EC 3.5.1.38), encoded by WP_011409267.1 or WP_027703766.1.
- L-Aspartate + ATP + L-Glutamine + H2O => AMP + L-Asparagine + L-Glutamate + H+ + Diphosphate in the cytosol. Asparagine synthase (glutamine-hydrolysing) (EC 6.3.5.4), encoded by WP_011258305.1 or WP_011258712.1.

Subsystem: Alanine and Aspartate Metabolism